Organism: Miscanthus sinensis
Source: MapMan bin assignment (PLAZA 5.0)

Genes assigned to this bin (8):
Misin03G114600, Misin03G249100, Misin04G117900, Misin04G118600, Misin04G123200, Misin04G280600, Misin05G332300, Misin06G330000

MapMan bin: Protein modification > glycosylation > N-linked glycosylation > dolichol-phosphate biosynthesis > dehydro-dolichyl diphosphate synthase (DPS)
Identifier: 18.1.1.1.2
Parent bin: Protein modification > glycosylation > N-linked glycosylation > dolichol-phosphate biosynthesis
